N(7)-methylguanine-tRNA biosynthesis in Laccaria amethystina LaAM-08-1

Class: tRNA modification. Proteins placed by automatic annotation (unreviewed entries).

Member: tRNA (guanine(46)-N(7))-methyltransferase (EC 2.1.1.33). Genes: TRM8 (K443DRAFT_266, A0A0C9YQJ2)
  guanosine(46) in tRNA + S-adenosyl-L-methionine = N(7)-methylguanosine(46) in tRNA + S-adenosyl-L-homocysteine [RHEA:42708]
Other members. Genes: K443DRAFT_84022 (A0A0C9Y4L3)
